Terpenoid backbone biosynthesis in Acinetobacter baumannii AB31
Subsystem of AGORA2 Acinetobacter baumannii AB31, a genome-scale metabolic model of Acinetobacter baumannii AB31, version 2.01. It holds 14 reactions and 8 genes.

- Glyceraldehyde 3-phosphate + H+ + Pyruvate => CO2 + 1-deoxy-D-xylulose 5-phosphate in the cytosol. 1-deoxy-D-xylulose 5-phosphate synthase (EC 4.1.3.37), encoded by Acinetobacter_baumannii_AB31__.RAST.CDS.3200. MetaNetX MNXR55306.
- 1-deoxy-D-xylulose 5-phosphate + H+ + NADPH <=> 2-C-methyl-D-erythritol 4-phosphate + NADP+ in the cytosol. 1-deoxy-D-xylulose reductoisomerase, reversible (EC 1.1.1.267), encoded by Acinetobacter_baumannii_AB31__.RAST.CDS.673. MetaNetX MNXR1818.
- 2-C-methyl-D-erythritol 4-phosphate + CTP + H+ => 4-(cytidine 5-diphospho)-2-C-methyl-D-erythritol + Diphosphate in the cytosol. 2-C-methyl-D-erythritol 4-phosphate cytidylyltransferase (EC 2.7.7.60), encoded by Acinetobacter_baumannii_AB31__.RAST.CDS.760. MetaNetX MNXR69431.
- 4-(cytidine 5-diphospho)-2-C-methyl-D-erythritol + ATP => 2-phospho-4-(cytidine 5-diphospho)-2-C-methyl-D-erythritol + ADP + H+ in the cytosol. 4-(cytidine 5-diphospho)-2-C-methyl-D-erythritol kinase (EC 2.7.1.148), encoded by Acinetobacter_baumannii_AB31__.RAST.CDS.1058. MetaNetX MNXR1102.
- 2-phospho-4-(cytidine 5-diphospho)-2-C-methyl-D-erythritol => 2-C-methyl-D-erythritol 2,4-cyclodiphosphate + CMP in the cytosol. 2-C-methyl-D-erythritol 2,4-cyclodiphosphate synthase (EC 4.6.1.12), encoded by Acinetobacter_baumannii_AB31__.RAST.CDS.661. MetaNetX MNXR3474.
- 2-C-methyl-D-erythritol 2,4-cyclodiphosphate + NADH => 1-hydroxy-2-methyl-2-(E)-butenyl 4-diphosphate + H2O + NAD+ in the cytosol. 2C-methyl-D-erythritol 2,4 cyclodiphosphate dehydratase (EC 1.17.7.1), encoded by Acinetobacter_baumannii_AB31__.RAST.CDS.2928. MetaNetX MNXR55700.
- 1-hydroxy-2-methyl-2-(E)-butenyl 4-diphosphate + H+ + NADH => Dimethylallyl diphosphate + H2O + NAD+ in the cytosol. 1-hydroxy-2-methyl-2-(E)-butenyl 4-diphosphate reductase (dmpp) (EC 1.17.1.2), encoded by Acinetobacter_baumannii_AB31__.RAST.CDS.3264. MetaNetX MNXR68731.
- 1-hydroxy-2-methyl-2-(E)-butenyl 4-diphosphate + H+ + NADPH <=> Dimethylallyl diphosphate + H2O + NADP+ in the cytosol. 4-hydroxy-3-methylbut-2-enyl diphosphate reductase (NADP), reversible (EC 1.17.1.2), encoded by Acinetobacter_baumannii_AB31__.RAST.CDS.3264. MetaNetX MNXR71767.
- 1-hydroxy-2-methyl-2-(E)-butenyl 4-diphosphate + H+ + NADH => H2O + Isopentenyl diphosphate + NAD+ in the cytosol. 1-hydroxy-2-methyl-2-(E)-butenyl 4-diphosphate reductase (ipdp) (EC 1.17.1.2), encoded by Acinetobacter_baumannii_AB31__.RAST.CDS.3264. MetaNetX MNXR55660.
- all-trans-Heptaprenyl diphosphate + Isopentenyl diphosphate => all-trans-Octaprenyl diphosphate + Diphosphate in the cytosol. all-trans-Heptaprenyltransferase (EC 2.5.1.90), no gene assigned. MetaNetX MNXR74518.
- all-trans-Hexaprenyl diphosphate + Isopentenyl diphosphate => all-trans-Heptaprenyl diphosphate + Diphosphate in the cytosol. trans-hexaprenyltranstransferase (EC 2.5.1.30), no gene assigned. MetaNetX MNXR69238.
- Farnesyl diphosphate + 3 Isopentenyl diphosphate => all-trans-Hexaprenyl diphosphate + 3 Diphosphate in the cytosol. Hexaprenyl-pyrophosphate-synthase (EC 2.5.1.83), no gene assigned. MetaNetX MNXR57406.
- 1-hydroxy-2-methyl-2-(E)-butenyl 4-diphosphate + H+ + NADPH => H2O + Isopentenyl diphosphate + NADP+ in the cytosol. isopentenyl-diphosphateNAD(P)+ oxidoreductase (EC 1.17.1.2), encoded by Acinetobacter_baumannii_AB31__.RAST.CDS.3264. MetaNetX MNXR57060.
- 4-hydroxybenzoate + all-trans-Nonaprenyl diphosphate; solanesyl diphosphate <=> Nonaprenyl-4-hydroxybenzoate + Diphosphate in the cytosol. solanesyl-diphosphate:4-hydroxybenzoate nonaprenyltransferase, encoded by Acinetobacter_baumannii_AB31__.RAST.CDS.298.

Genes: Acinetobacter_baumannii_AB31__.RAST.CDS.1058, Acinetobacter_baumannii_AB31__.RAST.CDS.3264, Acinetobacter_baumannii_AB31__.RAST.CDS.673, Acinetobacter_baumannii_AB31__.RAST.CDS.3200, Acinetobacter_baumannii_AB31__.RAST.CDS.2928, Acinetobacter_baumannii_AB31__.RAST.CDS.661, Acinetobacter_baumannii_AB31__.RAST.CDS.760, Acinetobacter_baumannii_AB31__.RAST.CDS.298